Phosphatidylglycerol biosynthesis in Sphenodon punctatus

Class: Phospholipid metabolism. Proteins placed by automatic annotation (unreviewed entries).

Sub-pathway: phosphatidylglycerol from CDP-diacylglycerol
Step 1 of 2: CDP-diacylglycerol--glycerol-3-phosphate 1-phosphatidyltransferase (EC 2.7.8.5). Genes: ENSSPUG00000011357.1 (A0A8D0H3C1)
  a CDP-1,2-diacyl-sn-glycerol + sn-glycerol 3-phosphate = a 1,2-diacyl-sn-glycero-3-phospho-(1'-sn-glycero-3'-phosphate) + CMP + H(+) [RHEA:12593]
